Pathway: Glycerophospholipid metabolism - Methylomarinovum tepidoasis
KEGG pathway meiy00564
Organism: Methylomarinovum tepidoasis (Prokaryotes > Bacteria > other Gammaproteobacteria > Methylomarinovum)
Genes are placed on KEGG's reference pathway by orthology. The organism may not use every step.
Only part of this genome's gene assignments is listed here.
Class: Metabolism > Lipid metabolism

Phosphatidylethanolamine (PE) biosynthesis, PA => PS => PE (module M00093, complete in this genome):
(1) Phosphatidate => CDP-diacylglycerol. CTP + Phosphatidate <=> Diphosphate + CDP-diacylglycerol (R01799, EC 2.7.7.41). Catalysed by phosphatidate cytidylyltransferase: MIN45_P0598.
(2) CDP-diacylglycerol => Phosphatidylserine. CDP-diacylglycerol + L-Serine <=> CMP + Phosphatidylserine (R01800, EC 2.7.8.8). Catalysed by CDP-diacylglycerol---serine O-phosphatidyltransferase: MIN45_P0658.
(3) Phosphatidylserine => Phosphatidylethanolamine. Phosphatidylserine <=> Phosphatidylethanolamine + CO2 (R02055, EC 4.1.1.65). Catalysed by phosphatidylserine decarboxylase: MIN45_P0577.

Further reactions:
  1,2-Diacyl-sn-glycerol => Phosphatidate. ATP + 1,2-Diacyl-sn-glycerol <=> ADP + Phosphatidate (R02240, EC 2.7.1.107). Catalysed by diacylglycerol kinase (ATP): MIN45_P1910.
  sn-Glycerol 3-phosphate <=> Glycerone phosphate. sn-Glycerol 3-phosphate + NAD+ <=> Glycerone phosphate + NADH + H+ (R00842, EC 1.1.1.94). Catalysed by glycerol-3-phosphate dehydrogenase (NAD(P)+): MIN45_P0238.
  1-Acyl-sn-glycerol 3-phosphate => Phosphatidate. Phosphatidate + CoA <=> 1-Acyl-sn-glycerol 3-phosphate + Acyl-CoA (R02241, EC 2.3.1.51). Catalysed by 1-acyl-sn-glycerol-3-phosphate acyltransferase: MIN45_P0300.
  sn-Glycerol 3-phosphate <=> Glycerone phosphate. sn-Glycerol 3-phosphate + NADP+ <=> Glycerone phosphate + NADPH + H+ (R00844, EC 1.1.1.94). Catalysed by glycerol-3-phosphate dehydrogenase (NAD(P)+): MIN45_P0238.
  sn-Glycerol 3-phosphate => 1-Acyl-sn-glycerol 3-phosphate. Acyl phosphate + sn-Glycerol 3-phosphate <=> 1-Acyl-sn-glycerol 3-phosphate + Orthophosphate (R12241, EC 2.3.1.275). Catalysed by acyl phosphate:glycerol-3-phosphate acyltransferase: MIN45_P2111.
  2-Acyl-sn-glycero-3-phosphoethanolamine => Phosphatidylethanolamine. Acyl-[acyl-carrier protein] + 2-Acyl-sn-glycero-3-phosphoethanolamine <=> Acyl-carrier protein + Phosphatidylethanolamine (R04864, EC 2.3.1.40). Catalysed by acyl-[acyl-carrier-protein]-phospholipid O-acyltransferase / long-chain-fatty-acid--[acyl-carrier-protein] ligase: MIN45_P1669.
  CDP-diacylglycerol => Phosphatidylglycerophosphate. CDP-diacylglycerol + sn-Glycerol 3-phosphate <=> CMP + Phosphatidylglycerophosphate (R01801, EC 2.7.8.5). Catalysed by CDP-diacylglycerol---glycerol-3-phosphate 3-phosphatidyltransferase: MIN45_P1754.
  Phosphatidylglycerophosphate => Phosphatidylglycerol. Phosphatidylglycerophosphate + H2O <=> Phosphatidylglycerol + Orthophosphate (R02029, EC 3.1.3.27). Catalysed by phosphatidylglycerophosphatase A: MIN45_P1972.
  CDP-diacylglycerol + Phosphatidylglycerol => Cardiolipin. Phosphatidylglycerol + CDP-diacylglycerol <=> Cardiolipin + CMP (R02030, EC 2.7.8.41). Catalysed by cardiolipin synthase (CMP-forming): MIN45_P0042.

Modules complete in this genome:
  Phosphatidylethanolamine (PE) biosynthesis, PA => PS => PE (M00093)
